EIF5A hypusination in Otolemur garnettii

Class: Protein modification. Proteins placed by automatic annotation (unreviewed entries).

Member: deoxyhypusine monooxygenase (EC 1.14.99.29). Genes: DOHH (H0WUB8)
  [eIF5A protein]-deoxyhypusine + AH2 + O2 = [eIF5A protein]-hypusine + A + H2O [RHEA:14101]
